# MDM4
Organism: Homo sapiens

Predicted complexes listed under this subunit:
MDM4, CCNDBP1, PELI1 [hu.MAP3]
MDM4, SPATA46, ASRGL1, PELI1 [hu.MAP3]
MDM4, FAM193A, PELI1 [hu.MAP2, hu.MAP3]
MDM4, CCNDBP1, FAM193A, PELI1 [hu.MAP3]